AMP biosynthesis via de novo pathway in Antarctobacter albus

Class: Purine metabolism. Proteins placed by automatic annotation (unreviewed entries).

Sub-pathway: AMP from IMP
Step 1 of 2: adenylosuccinate synthase (EC 6.3.4.4). Genes: purA (OA50_00973, A0A0B3SCG4)
  IMP + L-aspartate + GTP = N(6)-(1,2-dicarboxyethyl)-AMP + GDP + phosphate + 2 H(+) [RHEA:15753]
Step 2 of 2: adenylosuccinate lyase (EC 4.3.2.2). Genes: OA50_03145 (A0A0B3RLL0)
  (2S)-2-[5-amino-1-(5-phospho-beta-D-ribosyl)imidazole-4-carboxamido]succinate = 5-amino-1-(5-phospho-beta-D-ribosyl)imidazole-4-carboxamide + fumarate [RHEA:23920]
  N(6)-(1,2-dicarboxyethyl)-AMP = fumarate + AMP [RHEA:16853]
